A KEGG organism pathway
Organism: Halorubrum lacusprofundi (Prokaryotes > Archaea > Methanobacteriota > Halorubrum)
Projected from a reference pathway through KEGG orthologs, so not all of it need apply to this organism.

Reactions
  Succinate + Quinone => Fumarate + Hydroquinone. Quinone + Succinate <=> Hydroquinone + Fumarate (R02164, EC 1.3.5.1). Catalysed by succinate dehydrogenase flavoprotein subunit: Hlac_1990; succinate dehydrogenase iron-sulfur subunit: Hlac_1989; succinate dehydrogenase cytochrome b subunit: Hlac_1987; succinate dehydrogenase membrane anchor subunit: Hlac_1988.
  Ubiquinone + NADH + H+ => Ubiquinol + NAD+. Ubiquinone + NADH + H+ + 4 H+ <=> Ubiquinol + NAD+ + 4 H+ (R11945, EC 7.1.1.2). Catalysed by NADH-quinone oxidoreductase subunit A: Hlac_0704; NADH-quinone oxidoreductase subunit B: Hlac_0705; NADH-quinone oxidoreductase subunit H: Hlac_0707; NADH-quinone oxidoreductase subunit I: Hlac_0708; NADH-quinone oxidoreductase subunit J: Hlac_0710; NADH-quinone oxidoreductase subunit K: Hlac_0711; NADH-quinone oxidoreductase subunit L: Hlac_0712; NADH-quinone oxidoreductase subunit M: Hlac_0713; NADH-quinone oxidoreductase subunit N: Hlac_0714; NADH-quinone oxidoreductase subunit C/D: Hlac_0706.

Other genes on the map
  Hlac_0937: FAD-dependent pyridine nucleotide-disulphide oxidoreductase [K03885; EC 1.6.5.9]
  Hlac_2407: protoheme IX farnesyltransferase [K02257; EC 2.5.1.141]
  Hlac_2852: protoheme IX farnesyltransferase [K02257; EC 2.5.1.141]
  Hlac_0791: conserved hypothetical protein [K02277; EC 7.1.1.9]
  Hlac_2853: cytochrome c oxidase subunit III [K02276; EC 7.1.1.9]
  Hlac_2413: cytochrome c oxidase subunit I [K02274; EC 7.1.1.9]
  Hlac_0786: cytochrome c oxidase subunit I [K15408; EC 7.1.1.9]
  Hlac_2412: cytochrome c oxidase subunit II [K02275; EC 7.1.1.9]
  Hlac_0785: cytochrome c oxidase, subunit II [K02275; EC 7.1.1.9]
  Hlac_1803: cytochrome oxidase assembly [K02259; EC 1.17.99.9]
  Hlac_1116: hypothetical protein [K00404; EC 7.1.1.9]
  Hlac_0281: ATP synthase, A subunit [K02117; EC 7.1.2.2, 7.2.2.1]
  Hlac_0282: H+transporting two-sector ATPase alpha/beta subunit central region [K02118]
  Hlac_0279: ATP synthase A1, C subunit [K02119]
  Hlac_0283: V-type ATPase, D subunit [K02120]
  Hlac_0278: H+transporting two-sector ATPase E subunit [K02121]
  Hlac_0280: Vacuolar H+transporting two-sector ATPase F subunit [K02122]
  Hlac_0275: ATP synthase H subunit [K02107]
  Hlac_0276: V-type ATPase 116 kDa subunit [K02123]
  Hlac_0277: H+transporting two-sector ATPase C subunit [K02124]
  Hlac_0304: Inorganic pyrophosphatase [K01507; EC 3.6.1.1]

Name of this pathway: Oxidative phosphorylation - Halorubrum lacusprofundi
KEGG pathway hla00190
Class: Metabolism > Energy metabolism

Modules complete in this genome
  Succinate dehydrogenase, prokaryotes (M00149)
  Cytochrome c oxidase, prokaryotes (M00155)
  V/A-type ATPase, prokaryotes (M00159)
